Photosynthesis > photophosphorylation > linear electron flow > ferredoxin electron carrier activities
Solanum tuberosum, MapMan bin assignment (Mercator4 v7, UniTato)

Identifier: 1.1.5.1
Parent bin: Photosynthesis > photophosphorylation > linear electron flow
Child terms with annotated genes: Photosynthesis > photophosphorylation > linear electron flow > ferredoxin electron carrier activities > ferredoxin electron transfer protein *(Fd1/2/3) (8); Photosynthesis > photophosphorylation > linear electron flow > ferredoxin electron carrier activities > FdC-type ferredoxin electron carrier *(FdC1) (1); Photosynthesis > photophosphorylation > linear electron flow > ferredoxin electron carrier activities > FdC-type ferredoxin electron carrier *(FdC2) (1)

Photosynthesis > photophosphorylation > linear electron flow > ferredoxin electron carrier activities > ferredoxin electron transfer protein *(Fd1/2/3) (8):
PGSC0003DMG400037286, Soltu.DM.01G042830, Soltu.DM.05G025850, Soltu.DM.06G029700, Soltu.DM.10G011440, Soltu.DM.10G018880, Soltu.DM.11G006490, Soltu.DM.11G021850

Photosynthesis > photophosphorylation > linear electron flow > ferredoxin electron carrier activities > FdC-type ferredoxin electron carrier *(FdC1) (1):
Soltu.DM.03G000230

Photosynthesis > photophosphorylation > linear electron flow > ferredoxin electron carrier activities > FdC-type ferredoxin electron carrier *(FdC2) (1):
- Soltu.DM.08G022890
